Glycine biosynthesis in Methanobrevibacter oralis

Class: Amino-acid biosynthesis. Proteins placed by automatic annotation (unreviewed entries).

Sub-pathway: glycine from L-serine
Step 1 of 1. Genes: glyA (MBORA_03770, A0A166CF01)
  5,10-methylenetetrahydromethanopterin + glycine + H2O = 5,6,7,8-tetrahydromethanopterin + L-serine [RHEA:47104]
